Organism: Pseudidiomarina atlantica. Proteins placed by automatic annotation (unreviewed entries).

Member: preQ1 synthase (EC 1.7.1.13). Genes: queF (IDAT_00270, A0A094JAG4)
  7-aminomethyl-7-carbaguanine + 2 NADP(+) = 7-cyano-7-carbaguanine + 2 NADPH + 3 H(+) [RHEA:13409]
Member: tRNA-guanosine(34) preQ1 transglycosylase (EC 2.4.2.29). Genes: tgt (IDAT_09220, A0A094L1H6)
  7-aminomethyl-7-carbaguanine + guanosine(34) in tRNA = 7-aminomethyl-7-carbaguanosine(34) in tRNA + guanine [RHEA:24104]
Member: S-adenosylmethionine:tRNA ribosyltransferase-isomerase (EC 2.4.99.17). Genes: queA (IDAT_09225, A0A094IRK3)
  7-aminomethyl-7-carbaguanosine(34) in tRNA + S-adenosyl-L-methionine = epoxyqueuosine(34) in tRNA + adenine + L-methionine + 2 H(+) [RHEA:32155]
Member: epoxyqueuosine reductase (EC 1.17.99.6). Genes: queG (IDAT_12100, A0A094L096)
  epoxyqueuosine(34) in tRNA + AH2 = queuosine(34) in tRNA + A + H2O [RHEA:32159]

Pathway: tRNA-queuosine biosynthesis (trna modification) in Pseudidiomarina atlantica.
